Organism: Macaca fascicularis. Proteins placed by automatic annotation (unreviewed entries).

Member: alkylglycerone-phosphate synthase (EC 2.5.1.26). Genes: ENSMFAG00000038904.2 (A0A7N9CSP9)
  a long chain fatty alcohol + a 1-acylglycerone 3-phosphate = a 1-O-alkylglycerone 3-phosphate + a long-chain fatty acid + H(+) [RHEA:36171]
Member: alkylglycerone-phosphate synthase (EC 2.5.1.26). Genes: ENSMFAG00000038904.2 (A0A2K5WE58)
  a long chain fatty alcohol + a 1-acylglycerone 3-phosphate = a 1-O-alkylglycerone 3-phosphate + a long-chain fatty acid + H(+) [RHEA:36171]
  1-hexadecanoylglycerone 3-phosphate + hexadecan-1-ol = 1-O-hexadecylglycerone 3-phosphate + hexadecanoate + H(+) [RHEA:40659]
  1-hexadecanoylglycerone 3-phosphate + a long-chain fatty acid = a 1-acylglycerone 3-phosphate + hexadecanoate [RHEA:40727]

Pathway: ether lipid biosynthesis (glycerolipid metabolism) in Macaca fascicularis.
